Organism: Dermacoccus nishinomiyaensis M25, genome GCF_000725405.1 (Actinomycetota); 8 of 12 orthologous groups of one pathway present.

- AtpA, FoF1-type ATP synthase, alpha subunit (COG0056; EC 7.1.2.2): HX89_RS04635 (WP_038570542.1, 544 aa)
  ATP + H2O + 4 H(+)(in) = ADP + phosphate + 5 H(+)(out)
- AtpD, FoF1-type ATP synthase, beta subunit (COG0055; EC 7.1.2.2): HX89_RS04645 (WP_006945923.1, 486 aa)
  ATP + H2O + 4 H(+)(in) = ADP + phosphate + 5 H(+)(out)
- AtpG, FoF1-type ATP synthase, gamma subunit (COG0224; EC 7.1.2.2): HX89_RS04640 (WP_006946039.1, 304 aa)
  ATP + H2O + 4 H(+)(in) = ADP + phosphate + 5 H(+)(out)
- AtpH, FoF1-type ATP synthase, delta subunit (COG0712; EC 7.1.2.2): HX89_RS04630 (WP_038567371.1, 270 aa)
  ATP + H2O + 4 H(+)(in) = ADP + phosphate + 5 H(+)(out)
- AtpC, FoF1-type ATP synthase, epsilon subunit (COG0355; EC 7.1.2.2): HX89_RS04655 (WP_006945873.1, 88 aa)
  ATP + H2O + 4 H(+)(in) = ADP + phosphate + 5 H(+)(out)
- AtpB, FoF1-type ATP synthase, membrane subunit a (COG0356; EC 7.1.2.2): HX89_RS04615 (WP_038567365.1, 269 aa)
  ATP + H2O + 4 H(+)(in) = ADP + phosphate + 5 H(+)(out)
- AtpF, FoF1-type ATP synthase, membrane subunit b or b' (COG0711; EC 7.1.2.2): HX89_RS04625 (WP_038567368.1, 201 aa)
  ATP + H2O + 4 H(+)(in) = ADP + phosphate + 5 H(+)(out)
- AtpE, FoF1-type ATP synthase, membrane subunit c/Archaeal/vacuolar-type H+-ATPase, subunit K (COG0636; EC 7.1.2.2): HX89_RS04620 (WP_006945976.1, 72 aa)
  ATP + H2O + 4 H(+)(in) = ADP + phosphate + 5 H(+)(out)
Not found in this genome: AtpI (COG3312), AtpZ (COG5336), Atp1 (COG5756), AtpR (COG5757)

Pathway or system: FoF1-type ATP synthase.
